Molybdopterin biosynthesis in Thermostaphylospora chromogena

Class: Cofactor biosynthesis. Proteins placed by automatic annotation (unreviewed entries).

Member: molybdopterin molybdotransferase (EC 2.10.1.1). Genes: SAMN04489764_0915 (A0A1H1BDJ6), SAMN04489764_2757 (A0A1H1F326)
  adenylyl-molybdopterin + molybdate = Mo-molybdopterin + AMP + H(+) [RHEA:35047]
Member: GTP 3',8-cyclase (EC 4.1.99.22). Genes: moaA (SAMN04489764_4509, A0A1H1HJJ0)
  GTP + AH2 + S-adenosyl-L-methionine = (8S)-3',8-cyclo-7,8-dihydroguanosine 5'-triphosphate + 5'-deoxyadenosine + L-methionine + A + H(+) [RHEA:49576]
Member: cyclic pyranopterin monophosphate synthase (EC 4.6.1.17). Genes: moaC (SAMN04489764_0914, A0A1H1BEW1)
  (8S)-3',8-cyclo-7,8-dihydroguanosine 5'-triphosphate = cyclic pyranopterin phosphate + diphosphate [RHEA:49580]
Other members. Genes: SAMN04489764_0913 (A0A1H1BDB8)
